# Chromatin organisation > nucleosome remodeling > SWI/SNF chromatin remodeling complexes > core modules > component SWI3

Organism: Avicennia marina
Source: MapMan bin assignment (PLAZA 5.0)

Genes assigned to this bin (4):
MSTRG.11263, MSTRG.16799, MSTRG.22404, MSTRG.24517

Identifier: 12.4.1.1.2
Parent bin: Chromatin organisation > nucleosome remodeling > SWI/SNF chromatin remodeling complexes > core modules
